Chondroitin sulfate biosynthesis in Mesitornis unicolor

Class: Glycan metabolism. Proteins placed by automatic annotation (unreviewed entries).

Member: protein xylosyltransferase (EC 2.4.2.26). Genes: N332_06748 (A0A091RFZ2)
  L-seryl-[protein] + UDP-alpha-D-xylose = 3-O-(beta-D-xylosyl)-L-seryl-[protein] + UDP + H(+) [RHEA:50192]
